Fatty acid biosynthesis in Litoreibacter meonggei

Class: Lipid metabolism. Proteins placed by automatic annotation (unreviewed entries).

Member: enoyl-[acyl-carrier-protein] reductase (NADH) (EC 1.3.1.9). Genes: BCF46_2745 (A0A497VHQ7), BCF46_1836 (A0A497W6Q8)
  a 2,3-saturated acyl-[ACP] + NAD(+) = a (2E)-enoyl-[ACP] + NADH + H(+) [RHEA:10240]
Member: beta-ketoacyl-[acyl-carrier-protein] synthase III (EC 2.3.1.180). Genes: fabH (BCF46_1128, A0A497WTG8)
  malonyl-[ACP] + acetyl-CoA + H(+) = 3-oxobutanoyl-[ACP] + CO2 + CoA [RHEA:12080]
Member: 3-hydroxyacyl-[acyl-carrier-protein] dehydratase (EC 4.2.1.59). Genes: BCF46_1838 (A0A497WQI7)
  a (3R)-hydroxyacyl-[ACP] = a (2E)-enoyl-[ACP] + H2O [RHEA:13097]
Member: 3-oxoacyl-[acyl-carrier-protein] reductase (EC 1.1.1.100). Genes: BCF46_0242 (A0A497X4C6)
  a (3R)-hydroxyacyl-[ACP] + NADP(+) = a 3-oxoacyl-[ACP] + NADPH + H(+) [RHEA:17397]
Member: beta-ketoacyl-[acyl-carrier-protein] synthase I (EC 2.3.1.41); beta-ketoacyl-[acyl-carrier-protein] synthase II (EC 2.3.1.179). Genes: BCF46_0220 (A0A497WT83)
  a fatty acyl-[ACP] + malonyl-[ACP] + H(+) = a 3-oxoacyl-[ACP] + holo-[ACP] + CO2 [RHEA:22836]
  (9Z)-hexadecenoyl-[ACP] + malonyl-[ACP] + H(+) = 3-oxo-(11Z)-octadecenoyl-[ACP] + holo-[ACP] + CO2 [RHEA:55040]
Other members. Genes: acpP (BCF46_0241, A0A497X4B1), BCF46_0272 (A0A497X4D7)
